D-gluconate degradation in Octodon degus

Class: Carbohydrate acid metabolism. Proteins placed by automatic annotation (unreviewed entries).

Member: gluconokinase (EC 2.7.1.12). Genes: Idnk (A0A6P3FK99)
  D-gluconate + ATP = 6-phospho-D-gluconate + ADP + H(+) [RHEA:19433]
